costunolide biosynthesis

Organism: Linum usitatissimum
Source: FlaxCyc enzyme list, placed on PMN pathways by enzyme name (computationally predicted pathway/genome database)

Reactions in order:
1. (2E,6E)-farnesyl diphosphate => (+)-(R)-germacrene-A + diphosphate (EC 4.2.3.23; RXN-11527)
   no enzyme is linked to this step in the database
2. (+)-(R)-germacrene-A + dioxygen + a reduced [NADPH-hemoprotein reductase] => germacra-1(10),4,11(13)-trien-12-ol + H2O + an oxidized [NADPH-hemoprotein reductase] (RXN-8962)
   enzyme: germacrene A oxidase, encoded by LUS10017677.G, LUS10033564.G, LUS10018261.G, LUS10030925.G
3. germacra-1(10),4,11(13)-trien-12-ol + a reduced [NADPH-hemoprotein reductase] + dioxygen => germacra-1(10),4,11(13)-trien-12-al + an oxidized [NADPH-hemoprotein reductase] + 2 H2O (RXN-8969)
   enzyme: germacrene A oxidase, encoded by LUS10017677.G, LUS10033564.G, LUS10018261.G, LUS10030925.G
4. germacra-1(10),4,11(13)-trien-12-al + dioxygen + a reduced [NADPH-hemoprotein reductase] => germacrene acid + an oxidized [NADPH-hemoprotein reductase] + H2O + H+ (RXN-8970)
   enzyme: germacrene A oxidase, encoded by LUS10017677.G, LUS10033564.G, LUS10018261.G, LUS10030925.G
5. germacrene acid + a reduced [NADPH-hemoprotein reductase] + dioxygen => 6α-hydroxy-germacra-1(10),4,11(13)-trien-12-oate + an oxidized [NADPH-hemoprotein reductase] + H2O (RXN-15458)
   no enzyme is linked to this step in the database
6. 6α-hydroxy-germacra-1(10),4,11(13)-trien-12-oate + H+ => costunolide + H2O (RXN-15459; spontaneous)
7. germacrene acid + a reduced [NADPH-hemoprotein reductase] + dioxygen => 8α-hydroxy-germacra-1(10),4,11(13)-trien-12-oate + an oxidized [NADPH-hemoprotein reductase] + H2O (RXN-20049)
   no enzyme is linked to this step in the database
   follows step 4
8. 8α-hydroxy-germacra-1(10),4,11(13)-trien-12-oate + H+ => 8-epi-inunolide + H2O (RXN-20050; spontaneous)
9. germacrene acid + a reduced [NADPH-hemoprotein reductase] + dioxygen => 8β-hydroxy-germacra-1(10),4,11(13)-trien-12-oate + an oxidized [NADPH-hemoprotein reductase] + H2O (EC 1.14.14.168; RXN-15460)
   no enzyme is linked to this step in the database
   follows step 4
10. 8β-hydroxy-germacra-1(10),4,11(13)-trien-12-oate + H+ => inunolide + H2O (RXN-20055)
   no enzyme is linked to this step in the database

Genes (4): LUS10017677.G, LUS10033564.G, LUS10018261.G, LUS10030925.G

Identifier: PWY-6540
Pathway class: Sesquiterpene Lactone Biosynthesis
Expected taxonomic range: Viridiplantae; cellular organisms
Expected taxonomic range: Viridiplantae; cellular organisms
References: PMID 12127586, 12011356, 11299372, 20351109

Summary (from the reference record of this pathway):
Chicory roots contain a number of bitter-tasting compounds called sesquiterpene lactones which are postulated to originate from a common germacranolide, (+)-costunolide. Sesquiterpenoid lactones are a major class of plant secondary metabolites mainly found in Asteraceae. The sesquiterpene lactones in chicory act as antifeedants towards insects and also suspected to act as antifungal and antibacterial agents. Several thousand sesquiterpenoid lactones are known, all of them contain either guaiane, eudesmane, or a germacrane structure of which (+)-costunolide is structurally the simplest and is generally accepted as the parent compound of guaianolides, eudesmanolides, or germacranolides [PMID 12011356]. Cichorium intybus roots are baked, ground and used as a coffee additive or substitute during times of coffee unavailability. Chicory leaves are used in Mediterranean cuisine, known as Belgium endive or French endive. Most of the enzymatic steps of costunolide biosynthesis I have been experimentally proven, and the cloning of the respective genes are underway [PMID 12011356], [PMID 11299372]. In Chicory the most abundant lactones are guaianolides called lactucin and lactucopicrin. The biosynthesis of lactucin is suggested to occur via the (+)-costunolide pathway. costunolide biosynthesis II pathway differs from costunolide biosynthesis I as three of its steps are catalyzed by the same enzyme namely, germacrene A oxidase (GAO1). This pathway is evolutionarily conserved in the three main subfamilies of Asteraceae as well as the basal phyllogenetic species; Barnadesia spinosa. The authors demonstrated the capacity of GAO1 enzymes to catalyze the non-natural substrate amphordiene to artemisinic acid. The amorphodiene oxidase enzyme showed little activity towards the oxidation of germacrene A, indicating that the ancestral GAO1 retained catalytic plasticity, where as the diverged AMO1 had lost that capacity [PMID 20351109].
